tRNA modification in Mycoplasmopsis pulmonis NCTC10139

Genome GCF_900660575.1 (Mycoplasmota); 18 of 67 orthologous groups present.

- TsaB, tRNA A37 threonylcarbamoyladenosine modification protein TsaB (COG1214): EXC36_RS00450 (WP_041363925.1, 178 aa)
- TsaC, tRNA A37 threonylcarbamoyladenosine synthetase subunit TsaC/SUA5/YrdC (COG0009; EC 2.7.7.87): EXC36_RS03040 (WP_010925414.1, 154 aa)
- TsaD, tRNA A37 threonylcarbamoyltransferase TsaD (COG0533; EC 2.3.1.234): EXC36_RS00445 (WP_010924922.1, 302 aa)
- TsaE, tRNA A37 threonylcarbamoyladenosine biosynthesis protein TsaE (COG0802): EXC36_RS00455 (WP_010924924.1, 130 aa)
- TrmB, tRNA G46 N7-methylase TrmB (COG0220; EC 2.1.1.33): EXC36_RS00705 (WP_010924970.1, 203 aa)
- TrmD, tRNA G37 N-methylase TrmD (COG0336; EC 2.1.1.228): EXC36_RS02285 (WP_010925269.1, 225 aa)
- MnmA, tRNA U34 2-thiouridine synthase MnmA/TrmU, contains the PP-loop ATPase domain (COG0482; EC 2.8.1.13): EXC36_RS02780 (WP_010925359.1, 371 aa)
- MnmE, tRNA U34 5-carboxymethylaminomethyl modifying GTPase MnmE/TrmE (COG0486): EXC36_RS00065 (WP_010924817.1, 442 aa)
- MnmG, tRNA U34 5-carboxymethylaminomethyl modifying enzyme MnmG/GidA (COG0445): EXC36_RS01155 (WP_010925057.1, 611 aa)
- SpoU, tRNA G18 (ribose-2'-O)-methylase SpoU (COG0566; EC 2.1.1.34): EXC36_RS00765 (WP_223212138.1, 225 aa), EXC36_RS01430 (WP_129690125.1, 250 aa)
- RluF, tRNA(Tyr)-35 pseudouridylate synthase RluF (COG1187): EXC36_RS01600 (WP_010925141.1, 232 aa)
- TilS, tRNA(Ile)-lysidine synthase TilS/MesJ or tRNA-C32 2-thiocytidine synthase TtcA (COG0037; EC 6.3.4.19;EC 2.8.1.-): EXC36_RS03905 (WP_010925580.1, 286 aa)
- TmcAL, tRNA(Met) C34-N4-acetylcytidine synthase TmcAL (COG1323; EC 6.3.4.-): EXC36_RS01465 (WP_129690133.1, 298 aa)
- Dcm, tRNA-C38 C5-methylase DNMT2/TRDMT1 (COG0270; EC 2.1.1.204): EXC36_RS00210 (WP_223212134.1, 294 aa), EXC36_RS00820 (WP_129690018.1, 330 aa), EXC36_RS04015 (WP_223212135.1, 124 aa)
- TapT, tRNA-U47 aminocarboxypropyltransferase TapT (COG1187; EC:2.5.1.25): EXC36_RS01600 (WP_010925141.1, 232 aa)
- TrmL, tRNA(Leu) C34 or U34 (ribose-2'-O)-methylase TrmL, contains SPOUT domain (COG0219; EC 2.1.1.207): EXC36_RS01425 (WP_010925107.1, 174 aa)
- TrmN6, tRNA1(Val) A37 N6-methylase TrmN6 (COG4123; EC 2.1.1.223): EXC36_RS02305 (WP_083801832.1, 257 aa)
- TruB, tRNA-U55 pseudouridine synthase TruB (COG0130; EC 5.4.99.25): EXC36_RS02715 (WP_129690357.1, 282 aa)
Not found in this genome: DusA (COG0042), MiaA (COG0324), MiaB (COG0621), MiaE (COG4445), TcdA (COG1179), Bud32 (COG3642), Pcc1 (COG2892), Trm11 (COG1041), MnmC (COG4121), PcnB (COG0617), QueA (COG0809), QueC (COG0603), QueD (COG0720), QueE (COG0602), QueFC (COG0780), QueG (COG1600), CCA1 (COG1746), Cgi121 (COG1617), Gcd14 (COG2519), Pus10 (COG1258), SEN2 (COG1676), SelU (COG2603), TadA (COG0590), Tan1 (COG1818), Tgt (COG0343), Thg1 (COG4021), TiaS (COG1571), TmcA (COG1444), Trl1 (COG5324), Trm4 (COG0144), Trm5 (COG2520), Trm7 (COG0293), TrmA (COG2265), TrmFO (COG1206), TrmJ (COG0565), CmoB (COG0500), CmoM (COG2227), TrmK (COG2384), TrmO (COG1720), TrmR (COG4122), TrmY (COG1901), Trm1 (COG1867), Trm10 (COG2419), Trm14 (COG0116), TruA (COG0101), TruD (COG0585), Tyw1 (COG0731), Tyw3 (COG1590),  (COG2117)
